Organism: Brucella gallinifaecis. Proteins placed by automatic annotation (unreviewed entries).

Member: D-alanine--D-alanine ligase (EC 6.3.2.4). Genes: ddl (FHY56_03830, A0A502BSK8)
  2 D-alanine + ATP = D-alanyl-D-alanine + ADP + phosphate + H(+) [RHEA:11224]
Member: UDP-N-acetylmuramate dehydrogenase (EC 1.3.1.98). Genes: murB (FHY56_03825, A0A502BS43)
  UDP-N-acetyl-alpha-D-muramate + NADP(+) = UDP-N-acetyl-3-O-(1-carboxyvinyl)-alpha-D-glucosamine + NADPH + H(+) [RHEA:12248]
Member: glutamate racemase (EC 5.1.1.3). Genes: murI (FHY56_07115, A0A502BRC9)
  L-glutamate = D-glutamate [RHEA:12813]
Member: UDP-N-acetylmuramoyl-L-alanine--D-glutamate ligase (EC 6.3.2.9). Genes: murD (FHY56_03805, A0A502BTU3)
  UDP-N-acetyl-alpha-D-muramoyl-L-alanine + D-glutamate + ATP = UDP-N-acetyl-alpha-D-muramoyl-L-alanyl-D-glutamate + ADP + phosphate + H(+) [RHEA:16429]
Member: UDP-N-acetylglucosamine 1-carboxyvinyltransferase (EC 2.5.1.7). Genes: murA (FHY56_09900, A0A502BN31)
  phosphoenolpyruvate + UDP-N-acetyl-alpha-D-glucosamine = UDP-N-acetyl-3-O-(1-carboxyvinyl)-alpha-D-glucosamine + phosphate [RHEA:18681]
Member: UDP-N-acetylmuramate--L-alanine ligase (EC 6.3.2.8). Genes: murC (FHY56_03820, A0A502BSG8)
  UDP-N-acetyl-alpha-D-muramate + L-alanine + ATP = UDP-N-acetyl-alpha-D-muramoyl-L-alanine + ADP + phosphate + H(+) [RHEA:23372]
Member: UDP-N-acetylmuramoyl-L-alanyl-D-glutamate--2,6-diaminopimelate ligase (EC 6.3.2.13). Genes: murE (FHY56_03790, A0A502BUH9)
  UDP-N-acetyl-alpha-D-muramoyl-L-alanyl-D-glutamate + meso-2,6-diaminopimelate + ATP = UDP-N-acetyl-alpha-D-muramoyl-L-alanyl-gamma-D-glutamyl-meso-2,6-diaminopimelate + ADP + phosphate + H(+) [RHEA:23676]
Member: peptidoglycan glycosyltransferase (EC 2.4.99.28). Genes: FHY56_10970 (A0A502BM84), mtgA (FHY56_11600, A0A502BMV9), FHY56_09265 (A0A502BNW8), FHY56_05250 (A0A502BPG8)
  [GlcNAc-(1->4)-Mur2Ac(oyl-L-Ala-gamma-D-Glu-L-Lys-D-Ala-D-Ala)](n)-di-trans,octa-cis-undecaprenyl diphosphate + beta-D-GlcNAc-(1->4)-Mur2Ac(oyl-L-Ala-gamma-D-Glu-L-Lys-D-Ala-D-Ala)-di-trans,octa-cis-undecaprenyl diphosphate = [GlcNAc-(1->4)-Mur2Ac(oyl-L-Ala-gamma-D-Glu-L-Lys-D-Ala-D-Ala)](n+1)-di-trans,octa-cis-undecaprenyl diphosphate + di-trans,octa-cis-undecaprenyl diphosphate + H(+) [RHEA:23708]
Member: UDP-N-acetylmuramoyl-tripeptide--D-alanyl-D-alanine ligase (EC 6.3.2.10). Genes: murF (FHY56_03795, A0A502BQY7)
  D-alanyl-D-alanine + UDP-N-acetyl-alpha-D-muramoyl-L-alanyl-gamma-D-glutamyl-meso-2,6-diaminopimelate + ATP = UDP-N-acetyl-alpha-D-muramoyl-L-alanyl-gamma-D-glutamyl-meso-2,6-diaminopimeloyl-D-alanyl-D-alanine + ADP + phosphate + H(+) [RHEA:28374]
Member: phospho-N-acetylmuramoyl-pentapeptide-transferase (EC 2.7.8.13). Genes: mraY (FHY56_03800, A0A502BQW1)
  UDP-N-acetyl-alpha-D-muramoyl-L-alanyl-gamma-D-glutamyl-meso-2,6-diaminopimeloyl-D-alanyl-D-alanine + di-trans,octa-cis-undecaprenyl phosphate = di-trans,octa-cis-undecaprenyl diphospho-N-acetyl-alpha-D-muramoyl-L-alanyl-D-glutamyl-meso-2,6-diaminopimeloyl-D-alanyl-D-alanine + UMP [RHEA:28386]
Member: undecaprenyldiphospho-muramoylpentapeptide beta-N-acetylglucosaminyltransferase (EC 2.4.1.227). Genes: murG (FHY56_03815, A0A502BU29)
  di-trans,octa-cis-undecaprenyl diphospho-N-acetyl-alpha-D-muramoyl-L-alanyl-D-glutamyl-meso-2,6-diaminopimeloyl-D-alanyl-D-alanine + UDP-N-acetyl-alpha-D-glucosamine = di-trans,octa-cis-undecaprenyl diphospho-[N-acetyl-alpha-D-glucosaminyl-(1->4)]-N-acetyl-alpha-D-muramoyl-L-alanyl-D-glutamyl-meso-2,6-diaminopimeloyl-D-alanyl-D-alanine + UDP + H(+) [RHEA:31227]
Other members. Genes: FHY56_12925 (A0A502BJE7), FHY56_12310 (A0A502BL05), FHY56_12035 (A0A502BLS4), FHY56_10110 (A0A502BLV5), FHY56_11155 (A0A502BMB1), FHY56_08985 (A0A502BNE6), FHY56_05360 (A0A502BPI5), FHY56_07490 (A0A502BPN5), FHY56_08110 (A0A502BQ24), murJ (FHY56_09465, A0A502BQQ5), FHY56_09440 (A0A502BR12), FHY56_06080 (A0A502BR62)

Pathway: peptidoglycan biosynthesis (cell wall biogenesis) in Brucella gallinifaecis.
